# Methane metabolism - Spiribacter salinus
KEGG pathway ssal00680
Organism: Spiribacter salinus (Prokaryotes > Bacteria > other Gammaproteobacteria > Spiribacter)
The steps and any description are KEGG's general ones. This genome's genes are matched to them by orthology.
Class: Metabolism > Energy metabolism

Methane is metabolized principally by methanotrophs and methanogens in the global carbon cycle. Methanotrophs consume methane as the only source of carbon, while methanogens produce methane as a metabolic byproduct. Methylotrophs, which are microorganisms that can obtain energy for growth by oxidizing one-carbon compounds, such as methanol and methane, are situated between methanotrophs and methanogens. Methanogens can obtain energy for growth by converting a limited number of substrates to methane under anaerobic conditions. Three types of methanogenic pathways are known: CO2 to methane, methanol to methane, and acetate to methane. Methanogens use 2-mercaptoethanesulfonate (CoM; coenzyme M) as the terminal methyl carrier in methanogenesis and have four enzymes for CoM biosynthesis. Coenzyme B-Coenzyme M heterodisulfide reductase (Hdr), requiring for the final reaction steps of methanogenic pathway, is divided into two types: cytoplasmic HdrABC in most methanogens and membrane-bound HdrED in Methanosarcina species. In methanotrophs and methyltrophs methane is oxidized to form formaldehyde, which is at the diverging point for further oxidation to CO2 for energy source and assimilation for biosynthesis. There are three pathways that convert formaldehyde to C2 or C3 compounds: serine pathway, ribulose monophosphate pathway, and xylulose monophosphate pathway. The first two pathways are found in prokaryotes and the third is found in yeast. As a special case of methylotrophs, various amines can be used as carbon sources in trimethylamine metabolism.

[Serine biosynthesis, glycerate-3P => serine (module M00020, complete in this genome)]
1. 3-Phospho-D-glycerate => 3-Phosphonooxypyruvate. 3-Phospho-D-glycerate + NAD+ <=> 3-Phosphonooxypyruvate + NADH + H+ (R01513, EC 1.1.1.95). Catalysed by D-3-phosphoglycerate dehydrogenase / 2-oxoglutarate reductase: SPISAL_03360.
2. 3-Phosphonooxypyruvate => O-Phospho-L-serine. O-Phospho-L-serine + 2-Oxoglutarate <=> 3-Phosphonooxypyruvate + L-Glutamate (R04173, EC 2.6.1.52). Catalysed by phosphoserine aminotransferase: SPISAL_03355.
3. O-Phospho-L-serine => L-Serine. O-Phospho-L-serine + H2O <=> L-Serine + Orthophosphate (R00582, EC 3.1.3.3). Catalysed by phosphoserine phosphatase: SPISAL_06340; phosphoserine / homoserine phosphotransferase: thrH (SPISAL_05585).

[Formaldehyde assimilation, serine pathway (module M00346, partly present)]
1. Glycine => L-Serine. 5,10-Methylenetetrahydrofolate + Glycine + H2O <=> Tetrahydrofolate + L-Serine (R00945, EC 2.1.2.1). Catalysed by glycine hydroxymethyltransferase: glyA (SPISAL_02350).
2. L-Serine => Hydroxypyruvate. L-Serine + Glyoxylate <=> Hydroxypyruvate + Glycine (R00588, EC 2.6.1.45). Catalysed by alanine-glyoxylate transaminase / serine-glyoxylate transaminase / serine-pyruvate transaminase: SPISAL_04895.
3. Hydroxypyruvate => D-Glycerate. D-Glycerate + NAD+ <=> Hydroxypyruvate + NADH + H+ (R01388, EC 1.1.1.29). Catalysed by glycerate dehydrogenase: SPISAL_04015.
4. D-Glycerate => 2-Phospho-D-glycerate. D-Glycerate + ATP <=> 2-Phospho-D-glycerate + ADP (R08572, EC 2.7.1.165). Catalysed by glycerate 2-kinase: SPISAL_06415.
5. 2-Phospho-D-glycerate <=> Phosphoenolpyruvate. 2-Phospho-D-glycerate <=> Phosphoenolpyruvate + H2O (R00658, EC 4.2.1.11). Catalysed by enolase 1/2/3: eno (SPISAL_04400).
6. Phosphoenolpyruvate => Oxaloacetate. Orthophosphate + Oxaloacetate <=> H2O + Phosphoenolpyruvate + CO2 (R00345, EC 4.1.1.31). Catalysed by phosphoenolpyruvate carboxylase: SPISAL_01030.
7. Oxaloacetate => (S)-Malate. (S)-Malate + NAD+ <=> Oxaloacetate + NADH + H+ (R00342, EC 1.1.1.37). Catalysed by malate dehydrogenase: SPISAL_07340.
8. (S)-Malate => L-Malyl-CoA. Reaction R01256. No gene is listed for this step.
9. L-Malyl-CoA => Glyoxylate. Reaction R00473. No gene is listed for this step.
10. Glyoxylate => Glycine. Reaction R00588 (SPISAL_04895), as in step 2 of module M00346.

[Further reactions]
* Acetate <=> Acetyl-CoA. ATP + Acetate + CoA <=> AMP + Diphosphate + Acetyl-CoA (R00235, EC 6.2.1.1). Catalysed by acetyl-CoA synthetase: SPISAL_03230.
* (2R)-3-Sulfolactate => 3-Sulfopyruvate. (2R)-3-Sulfolactate + NAD+ <=> 3-Sulfopyruvate + NADH + H+ (R07136, EC 1.1.1.37). Catalysed by malate dehydrogenase: SPISAL_07340.
* Glycerone phosphate <=> D-Fructose 1,6-bisphosphate. D-Fructose 1,6-bisphosphate <=> Glycerone phosphate + D-Glyceraldehyde 3-phosphate (R01068, EC 4.1.2.13). Catalysed by fructose-bisphosphate aldolase, class I: SPISAL_03995.
* D-Fructose 6-phosphate => D-Fructose 1,6-bisphosphate. ATP + D-Fructose 6-phosphate <=> ADP + D-Fructose 1,6-bisphosphate (R00756, EC 2.7.1.11). Catalysed by ATP-dependent phosphofructokinase / diphosphate-dependent phosphofructokinase: SPISAL_07775.
* L-Serine => 5,10-Methylenetetrahydromethanopterin. L-Serine + 5,6,7,8-Tetrahydromethanopterin <=> 5,10-Methylenetetrahydromethanopterin + Glycine + H2O (R09099, EC 2.1.2.1). Catalysed by glycine hydroxymethyltransferase: glyA.
* 2-Phospho-D-glycerate <=> 3-Phospho-D-glycerate (R01518, EC 5.4.2.11). Catalysed by 2,3-bisphosphoglycerate-dependent phosphoglycerate mutase: SPISAL_04205.
* Formate => CO2. Formate + NAD+ <=> H+ + CO2 + NADH (R00519, EC 1.17.1.9). Catalysed by formate dehydrogenase major subunit: SPISAL_00850; formate dehydrogenase beta subunit: SPISAL_00860.
* Pyruvate => Phosphoenolpyruvate. ATP + Pyruvate + H2O <=> AMP + Phosphoenolpyruvate + Orthophosphate (R00199, EC 2.7.9.2). Catalysed by pyruvate, water dikinase: SPISAL_05240.
* Coenzyme F420 => Reduced coenzyme F420. Coenzyme F420 + Hydrogen <=> Reduced coenzyme F420 (R03025, EC 1.12.98.1). Catalysed by coenzyme F420 hydrogenase subunit beta: SPISAL_07630.
* S-(Hydroxymethyl)glutathione => S-Formylglutathione. S-(Hydroxymethyl)glutathione + NAD+ <=> S-Formylglutathione + NADH + H+ (R06983, EC 1.1.1.284). Catalysed by S-(hydroxymethyl)glutathione dehydrogenase / alcohol dehydrogenase: SPISAL_05170.
* S-Formylglutathione => Formate. S-Formylglutathione + H2O <=> Formate + Glutathione (R00527, EC 3.1.2.12). Catalysed by S-formylglutathione hydrolase: SPISAL_05165.
* N-Methyl-L-glutamate => Formaldehyde. N-Methyl-L-glutamate + Acceptor + H2O <=> L-Glutamate + Formaldehyde + Reduced acceptor (R00609, EC 1.5.99.5). Catalysed by methylglutamate dehydrogenase subunit A: SPISAL_05355; methylglutamate dehydrogenase subunit B: SPISAL_05350; methylglutamate dehydrogenase subunit C: SPISAL_05345; methylglutamate dehydrogenase subunit D: SPISAL_05340.

[Compounds on the reference map, across all species]
CO2; Pyruvate; Acetyl-CoA; Acetate; Oxaloacetate; Glycine; Glyoxylate; Formate; L-Serine; Formaldehyde; Phosphoenolpyruvate; L-Tyrosine; D-Fructose 6-phosphate; Tetrahydrofolate; Glycerone phosphate; D-Glyceraldehyde 3-phosphate; Methanol; 5,10-Methylenetetrahydrofolate; (S)-Malate; Hydroxypyruvate; Glycerone; 3-Phospho-D-glycerate; D-Ribulose 5-phosphate; Methylamine; Acetyl phosphate; D-Xylulose 5-phosphate; CO; D-Glycerate; 2-Oxoadipate; D-Fructose 1,6-bisphosphate; Tyramine; Dimethylamine; Trimethylamine; Sulfoacetaldehyde; 2-Phospho-D-glycerate; Methanofuran; Coenzyme F420; Formylmethanofuran; O-Phospho-L-serine; S-Formylglutathione; N-Methyl-L-glutamate; Reduced coenzyme F420; Trimethylamine N-oxide; 5,6,7,8-Tetrahydromethanopterin; 5-Formyl-5,6,7,8-tetrahydromethanopterin; Methane; 3-Phosphonooxypyruvate; Coenzyme M; 2-(Methylthio)ethanesulfonate; 5,10-Methenyltetrahydromethanopterin; L-Malyl-CoA; 5,10-Methylenetetrahydromethanopterin; 5-Methyl-5,6,7,8-tetrahydromethanopterin; Coenzyme B; 5-Amino-6-(1-D-ribitylamino)uracil; Coenzyme M 7-mercaptoheptanoylthreonine-phosphate heterodisulfide; 3-Sulfopyruvate; D-arabino-Hex-3-ulose 6-phosphate; (2R)-O-Phospho-3-sulfolactate; (2R)-3-Sulfolactate; S-(Hydroxymethyl)glutathione; (R)-(Homo)2-citrate; 2-Oxopimelate; 2-Oxosuberate; 7-Oxoheptanoic acid; 7-Mercaptoheptanoic acid; 7-Mercaptoheptanoylthreonine; (-)-threo-Iso(homo)2-citrate; (R)-(Homo)3-citrate; (-)-threo-Iso(homo)3-citrate; 5-Methyl-H4SPT; Tetrahydrosarcinapterin; Coenzyme F420-3; Coenzyme F420-1; Coenzyme F420-0; 7,8-Didemethyl-8-hydroxy-5-deazariboflavin; (2S)-Lactyl-2-diphospho-5'-guanosine; (2S)-2-Phospholactate; cis-(Homo)2-aconitate; cis-(Homo)3-aconitate; gamma-Glutamyltyramine; (5-Formylfuran-3-yl)methyl phosphate; [5-(Aminomethyl)furan-3-yl]methyl phosphate; [5-(Aminomethyl)furan-3-yl]methyl diphosphate; (4-{4-[2-(gamma-L-Glutamylamino)ethyl]phenoxymethyl}furan-2-yl)methanamine; 5-Amino-5-(4-hydroxybenzyl)-6-(D-ribitylimino)-5,6-dihydrouracil; Dehydro coenzyme F420-0; Enolpyruvoyl-2-diphospho-5'-guanosine

[Modules complete in this genome]
* Serine biosynthesis, glycerate-3P => serine (M00020)

[Related pathways]
* Glycolysis / Gluconeogenesis; Pentose phosphate pathway; Glycine, serine and threonine metabolism; Lysine biosynthesis; Glyoxylate and dicarboxylate metabolism; Other carbon fixation pathways; Riboflavin metabolism; Folate biosynthesis; Nitrogen metabolism; Sulfur metabolism
